L-arginine biosynthesis in Paenibacillus xylanilyticus

Class: Amino-acid biosynthesis. Proteins placed by automatic annotation (unreviewed entries).

Sub-pathway: N(2)-acetyl-L-ornithine from L-glutamate
Step 1 of 4: amino-acid N-acetyltransferase (EC 2.3.1.1); glutamate N-acetyltransferase (EC 2.3.1.35). Genes: argJ (HP552_06240, A0A7Y6ESF0)
  L-glutamate + acetyl-CoA = N-acetyl-L-glutamate + CoA + H(+) [RHEA:24292]
  N(2)-acetyl-L-ornithine + L-glutamate = N-acetyl-L-glutamate + L-ornithine [RHEA:15349]
Step 2 of 4: acetylglutamate kinase (EC 2.7.2.8). Genes: argB (HP552_06245, A0A7Y6EUK4)
  N-acetyl-L-glutamate + ATP = N-acetyl-L-glutamyl 5-phosphate + ADP [RHEA:14629]
Step 3 of 4: N-acetyl-gamma-glutamyl-phosphate reductase (EC 1.2.1.38). Genes: argC (HP552_06235, A0A7Y6BU80)
  N-acetyl-L-glutamate 5-semialdehyde + phosphate + NADP(+) = N-acetyl-L-glutamyl 5-phosphate + NADPH + H(+) [RHEA:21588]
Step 4 of 4: acetylornithine transaminase (EC 2.6.1.11). Genes: argD (HP552_06250, A0A7Y6EUM3)
  N(2)-acetyl-L-ornithine + 2-oxoglutarate = N-acetyl-L-glutamate 5-semialdehyde + L-glutamate [RHEA:18049]

Sub-pathway: carbamoyl phosphate from bicarbonate
Step 1 of 1: carbamoyl-phosphate synthase (glutamine-hydrolyzing) (EC 6.3.5.5). Genes: carA (HP552_22335, A0A7Y6C1R1)
  hydrogencarbonate + L-glutamine + 2 ATP + H2O = carbamoyl phosphate + L-glutamate + 2 ADP + phosphate + 2 H(+) [RHEA:18633]
  L-glutamine + H2O = L-glutamate + NH4(+) [RHEA:15889]
Step 1 of 1: carbamoyl-phosphate synthase (glutamine-hydrolyzing) (EC 6.3.5.5); carbamoyl-phosphate synthase (ammonia) (EC 6.3.4.16). Genes: carB (HP552_22340, A0A7Y6C196)
  hydrogencarbonate + L-glutamine + 2 ATP + H2O = carbamoyl phosphate + L-glutamate + 2 ADP + phosphate + 2 H(+) [RHEA:18633]
  hydrogencarbonate + NH4(+) + 2 ATP = carbamoyl phosphate + 2 ADP + phosphate + 2 H(+) [RHEA:18029]

Sub-pathway: L-arginine from L-ornithine and carbamoyl phosphate
Step 2 of 3: argininosuccinate synthase (EC 6.3.4.5). Genes: argG (HP552_06260, A0A7Y6ETR9)
  L-citrulline + L-aspartate + ATP = 2-(N(omega)-L-arginino)succinate + AMP + diphosphate + H(+) [RHEA:10932]
Step 3 of 3: argininosuccinate lyase (EC 4.3.2.1). Genes: argH (HP552_06265, A0A7Y6BTQ8)
  2-(N(omega)-L-arginino)succinate = fumarate + L-arginine [RHEA:24020]

Not placed at a step:
Other members. Genes: argR (HP552_11360, A0A7Y6BVT7), argH (HP552_20895, A0A7Y6C0R4)
